L-methionine biosynthesis via salvage pathway in Cryobacterium zongtaii

Class: Amino-acid biosynthesis. Proteins placed by automatic annotation (unreviewed entries).

Other members. Genes: mtnN (C3B61_07580, A0A2S3ZHP5)
